Organism: Sediminibacillus albus. Proteins placed by automatic annotation (unreviewed entries).

Sub-pathway: (S)-dihydroorotate from bicarbonate
Step 1 of 3: carbamoyl-phosphate synthase (glutamine-hydrolyzing) (EC 6.3.5.5); glutaminase (EC 3.5.1.2). Genes: carA (SAMN05216243_0580, A0A1G8W5V4), carA (SAMN05216243_2672, A0A1G9AQZ8)
  hydrogencarbonate + L-glutamine + 2 ATP + H2O = carbamoyl phosphate + L-glutamate + 2 ADP + phosphate + 2 H(+) [RHEA:18633]
  L-glutamine + H2O = L-glutamate + NH4(+) [RHEA:15889]
Step 1 of 3: carbamoyl-phosphate synthase (glutamine-hydrolyzing) (EC 6.3.5.5); carbamoyl-phosphate synthase (ammonia) (EC 6.3.4.16). Genes: carB (SAMN05216243_0579, A0A1G8W684), carB (SAMN05216243_2673, A0A1G9ASW1)
  hydrogencarbonate + L-glutamine + 2 ATP + H2O = carbamoyl phosphate + L-glutamate + 2 ADP + phosphate + 2 H(+) [RHEA:18633]
  hydrogencarbonate + NH4(+) + 2 ATP = carbamoyl phosphate + 2 ADP + phosphate + 2 H(+) [RHEA:18029]
Step 2 of 3: aspartate carbamoyltransferase (EC 2.1.3.2). Genes: pyrB (SAMN05216243_0582, A0A1G8W6F2)
  carbamoyl phosphate + L-aspartate = N-carbamoyl-L-aspartate + phosphate + H(+) [RHEA:20013]
Step 3 of 3: dihydroorotase (EC 3.5.2.3). Genes: pyrC (SAMN05216243_0581, A0A1G8W6E4)
  (S)-dihydroorotate + H2O = N-carbamoyl-L-aspartate + H(+) [RHEA:24296]

Sub-pathway: orotate from (S)-dihydroorotate (NAD(+) route)
Step 1 of 1: dihydroorotate dehydrogenase (NAD(+)) (EC 1.3.1.14). Genes: pyrD (SAMN05216243_0577, A0A1G8W642)
  (S)-dihydroorotate + NAD(+) = orotate + NADH + H(+) [RHEA:13513]
  (S)-dihydroorotate + A = orotate + AH2 [RHEA:18073]

Sub-pathway: UMP from orotate
Step 1 of 2: orotate phosphoribosyltransferase (EC 2.4.2.10). Genes: pyrE (SAMN05216243_0575, A0A1G8W5I0)
  orotidine 5'-phosphate + diphosphate = orotate + 5-phospho-alpha-D-ribose 1-diphosphate [RHEA:10380]
Step 2 of 2: orotidine-5'-phosphate decarboxylase (EC 4.1.1.23). Genes: pyrF (SAMN05216243_0576, A0A1G8W7T5)
  orotidine 5'-phosphate + H(+) = UMP + CO2 [RHEA:11596]

Not placed at a step:
Other members. Genes: pyrK (SAMN05216243_0578, A0A1G8W7X3)

Pathway: UMP biosynthesis via de novo pathway (pyrimidine metabolism) in Sediminibacillus albus.
